# Protein translocation > peroxisome > PEX19 insertion system > membrane anchor component PEX3

Organism: Vaccinium macrocarpon
Source: MapMan bin assignment (PLAZA 5.0)

Genes assigned to this bin (1):
- vmacro16528

Identifier: 23.4.2.2
Parent bin: Protein translocation > peroxisome > PEX19 insertion system
